A KEGG organism pathway
Organism: Montipora capricornis (leaf plate montipora) (Eukaryotes > Animals > other Eumetazoa > Cnidarians)
Genes are placed on KEGG's reference pathway by orthology. The organism may not use every step.
Only part of this genome's gene assignments is listed here.

[Interactions and regulation (reference wiring, genes placed by orthology)]
* 138021610 [iscS] activates 138022820 [TST]/138047391 [TST].
* 138022820 [TST]/138047391 [TST] activates 138027973 [MOCS3].
* 138052528 [CTU1] activates 138056658 [CTU2].
* 138021610 [iscS] activates 138027973 [MOCS3].
* 138030147 [URM1] activates 138027973 [MOCS3].
* 138049998 [MOCS2B] binds 138027973 [MOCS3].

[Genes]
* 138022820: thiosulfate/3-mercaptopyruvate sulfurtransferase [K01011; EC 2.8.1.1, 2.8.1.2]
* 138047391: thiosulfate/3-mercaptopyruvate sulfurtransferase [K01011; EC 2.8.1.1, 2.8.1.2]
* 138049998: molybdopterin synthase catalytic subunit [K03635; EC 2.8.1.12]
* 138037103: cyclic pyranopterin monophosphate synthase-like [K03637; EC 4.6.1.17]
* 138021610: cysteine desulfurase [K04487; EC 2.8.1.7]
* 138027973: adenylyltransferase and sulfurtransferase [K11996; EC 2.7.7.80, 2.8.1.11]
* 138030147: ubiquitin related modifier 1 [K12161]
* 138052528: cytoplasmic tRNA 2-thiolation protein 1 [K14168; EC 2.7.7.-]
* 138056658: cytoplasmic tRNA 2-thiolation protein 2 [K14169]

This pathway is Sulfur relay system - Montipora capricornis (leaf plate montipora).
KEGG pathway mcaz04122
Class: Genetic Information Processing > Folding, sorting and degradation

Ubiquitin and ubiquitin-like proteins (Ubls) are signalling messengers that control many cellular functions, such as cell proliferation, apoptosis, and DNA repair. It is suggested that Ub-protein modification evolved from prokaryotic sulfurtransfer systems. Molybdenum cofactor (Moco) and thiamin are sulfur-containing cofactors whose biosynthesis includes a key sulfur transfer step that uses unique sulfur carrier proteins, MoaD and ThiS. Ubiquitin, MoaD, and ThiS are all structurally related proteins whose C-termini are activated through adenylation by homologous E1-like enzymes. s2T biosynthesis may share similar chemistry with Moco and thiamin synthesis. In Saccharomyces cerevisiae, Urm1 and Uba4 function as part of a ubl protein conjugation system, though they have sequence homology to bacterial sulfur-transfer enzymes and the ability to function in sulfur transfer.
